Oxidative Phosphorylation in Leucobacter chironomi DSM 19883
Subsystem of EMBL GEMs Leucobacter chironomi DSM 19883, a genome-scale metabolic model of Leucobacter chironomi DSM 19883. It holds 12 reactions and 16 genes.
The model file names no subsystems; reactions are grouped by the subsystem or pathway that their identifiers have in BiGG, VMH, KEGG or MetaCyc, so a group may be only a fragment of its pathway.

1. Calcium transport via ABC system, EC 3.6.3.8
   ATP [cytosol] + H2O [cytosol] + Calcium [extracellular space] -> ADP [cytosol] + Calcium [cytosol] + H+ [cytosol] + Phosphate [cytosol]

2. Cytochrome oxidase bo3 (ubiquinol-8: 4 protons) (periplasm)
   4 H+ [cytosol] + 0.5 O2 [cytosol] + Ubiquinol-8 [cytosol] -> H2O [cytosol] + Ubiquinone-8 [cytosol] + 4 H+ [periplasm]

3. Glucose dehydrogenase (ubiquinone-8 as acceptor) (periplasm)
   Ubiquinone-8 [cytosol] + D-Glucose [periplasm] + H2O [periplasm] -> Ubiquinol-8 [cytosol] + D-Gluconate [periplasm] + H+ [periplasm]
   Genes: WP_024355775.1

4. NADH dehydrogenase (menaquinone-8 & 0 protons)
   H+ + Menaquinone 8 + NADH -> Menaquinol 8 + NAD+  (cytosol)
   Genes: WP_024356884.1

5. NADH dehydrogenase (ubiquinone-8 )
   H+ + NADH + Ubiquinone-8 -> NAD+ + Ubiquinol-8  (cytosol)
   Genes: WP_024356884.1

6. NADH dehydrogenase (demethylmenaquinone-8 & 0 protons)
   2-Demethylmenaquinone 8 + H+ + NADH -> 2-Demethylmenaquinol 8 + NAD+  (cytosol)
   Genes: WP_024356884.1

7. NADPH Quinone Reductase (Ubiquinone-8)
   H+ + NADPH + Ubiquinone-8 -> NADP+ + Ubiquinol-8  (cytosol)
   Genes: WP_036084404.1

8. Pyruvate oxidase
   H2O + Pyruvate + Ubiquinone-8 -> Acetate + CO2 + Ubiquinol-8  (cytosol)
   Genes: WP_024357111.1

9. QRr
   H+ + NADPH + Ubiquinone -> NADP+ + Ubiquinol  (cytosol)
   Genes: WP_024356170.1

10. Thioredoxin reductase (NADPH), EC 1.8.1.9
   H+ + NADPH + Oxidized thioredoxin -> NADP+ + Reduced thioredoxin  (cytosol)
   Genes: WP_024356085.1 or WP_024356159.1 or WP_024356429.1 or WP_024357593.1

11. CYO1a
   2 H+ [cytosol] + 2 Ferricytochrome c [cytosol] + Ubiquinol [cytosol] -> 2 H+ [extracellular space] + 2 Ferrocytochrome c C42H53FeN8O6S2 [cytosol] + Ubiquinone [cytosol]
   Genes: WP_024355826.1 and WP_024355827.1 and WP_024355828.1

12. CYO1b
   0.5 O2 + 2 Ferrocytochrome c C42H53FeN8O6S2 -> H2O + 2 Ferricytochrome c  (cytosol)
   Genes: WP_024355821.1 and WP_024355829.1 and WP_024355866.1 and WP_084705326.1

Genes: WP_024355826.1, WP_024355827.1, WP_024355828.1, WP_024355821.1, WP_024355829.1, WP_024355866.1, WP_084705326.1, WP_024355775.1, WP_024356884.1, WP_036084404.1, WP_024357111.1, WP_024356170.1, WP_024356085.1, WP_024356159.1, WP_024356429.1, WP_024357593.1